# Other glycan degradation - Kluyvera cryocrescens
KEGG pathway kcy00511
Organism: Kluyvera cryocrescens (Prokaryotes > Bacteria > Enterobacteria > Kluyvera)
Derived from the reference map by orthology, which does not show that the pathway is active here.
Class: Metabolism > Glycan biosynthesis and metabolism

## Genes
RIN60_05050: beta-galactosidase [K01190; EC 3.2.1.23]
RIN60_06505: N(4)-(beta-N-acetylglucosaminyl)-L-asparaginase [K01444; EC 3.5.1.26]
